Organism: Canis lupus familiaris
Source: Rat Genome Database Pathway Ontology annotations
Evidence codes: ISO sequence orthology

Genes annotated directly: ISO from SMPDB (6):
- ABCC8 (ATP binding cassette subfamily C member 8)
- INS (insulin)
- CACNB1 (calcium voltage-gated channel auxiliary subunit beta 1)
- SLC2A2 (solute carrier family 2 member 2)
- CACNA2D2 (calcium voltage-gated channel auxiliary subunit alpha2delta 2)
- CACNA1A (calcium voltage-gated channel subunit alpha1 A)

Pathway: gliclazide pharmacodynamics pathway
The pathway of gliclazide-target interaction and of the biochemical or physiological responses to drug. The drug is used in the treatment of type 2 diabetes mellitus. Genetic variations can cause differences in the response of the organism to the drug.
Identifier: PW:0002008
Parent terms: is a gliclazide drug pathway
